Organism: Musca domestica. Proteins placed by automatic annotation (unreviewed entries).

Other members. Genes: T1PP07

Pathway: GMP biosynthesis (purine metabolism) in Musca domestica.
